Pathway: Vitamin B6 metabolism - Cedecea davisae
KEGG pathway cdav00750
Organism: Cedecea davisae (Prokaryotes > Bacteria > Enterobacteria > Cedecea)
The steps and any description are KEGG's general ones. This genome's genes are matched to them by orthology.
Only part of this genome's gene assignments is listed here.
Class: Metabolism > Metabolism of cofactors and vitamins

## Pyridoxal phosphate biosynthesis, erythrose-4P => pyridoxal-P (module M00124, partly present)
1) D-Erythrose 4-phosphate <=> 4-Phospho-D-erythronate. D-Erythrose 4-phosphate + NAD+ + H2O <=> 4-Phospho-D-erythronate + NADH + H+ (R01825, EC 1.2.1.72). Catalysed by D-erythrose 4-phosphate dehydrogenase: epd (ACG1VR_03300).
2) 4-Phospho-D-erythronate <=> 2-Oxo-3-hydroxy-4-phosphobutanoate. Reaction R04210.
3) 2-Oxo-3-hydroxy-4-phosphobutanoate <=> O-Phospho-4-hydroxy-L-threonine. O-Phospho-4-hydroxy-L-threonine + 2-Oxoglutarate <=> 2-Oxo-3-hydroxy-4-phosphobutanoate + L-Glutamate (R05085, EC 2.6.1.52). Catalysed by phosphoserine aminotransferase: serC (ACG1VR_15735).
4) O-Phospho-4-hydroxy-L-threonine => 2-Amino-3-oxo-4-phosphonooxybutyrate. O-Phospho-4-hydroxy-L-threonine + NAD+ <=> 2-Amino-3-oxo-4-phosphonooxybutyrate + NADH + H+ (R05681, EC 1.1.1.262). Catalysed by 4-hydroxythreonine-4-phosphate dehydrogenase: pdxA (ACG1VR_19450).
5) 2-Amino-3-oxo-4-phosphonooxybutyrate => 3-Amino-2-oxopropyl phosphate. 2-Amino-3-oxo-4-phosphonooxybutyrate <=> 3-Amino-2-oxopropyl phosphate + CO2 (R07406, EC 1.1.1.262). Catalysed by 4-hydroxythreonine-4-phosphate dehydrogenase: pdxA.
6) 3-Amino-2-oxopropyl phosphate => Pyridoxine phosphate. Reaction R05838.
7) Pyridoxine phosphate => Pyridoxal phosphate. Pyridoxine phosphate + Oxygen <=> Hydrogen peroxide + Pyridoxal phosphate (R00278, EC 1.4.3.5). Catalysed by pyridoxamine 5'-phosphate oxidase: pdxH (ACG1VR_13320).

## Further reactions
- Pyridoxine <=> Pyridoxal. Pyridoxine + Oxygen <=> Pyridoxal + Hydrogen peroxide (R01711, EC 1.4.3.5). Catalysed by pyridoxamine 5'-phosphate oxidase: pdxH.
- Pyridoxamine phosphate => Pyridoxal phosphate. Pyridoxamine phosphate + H2O + Oxygen <=> Pyridoxal phosphate + Ammonia + Hydrogen peroxide (R00277, EC 1.4.3.5). Catalysed by pyridoxamine 5'-phosphate oxidase: pdxH.
- Pyridoxamine <=> Pyridoxal. Pyridoxamine + H2O + Oxygen <=> Pyridoxal + Ammonia + Hydrogen peroxide (R01710, EC 1.4.3.5). Catalysed by pyridoxamine 5'-phosphate oxidase: pdxH.
